MapMan bin: Cytoskeleton organisation > actin and tubulin folding > post-CCT Tubulin folding pathway > TFC tubulin folding cofactors
Species: Salvia bowleyana
Database: MapMan bin assignment (PLAZA 5.0)
Identifier: 20.3.3.1
Parent bin: Cytoskeleton organisation > actin and tubulin folding > post-CCT Tubulin folding pathway
Child terms with annotated genes: Cytoskeleton organisation > actin and tubulin folding > post-CCT Tubulin folding pathway > TFC tubulin folding cofactors > cofactor (TFC-A) (3); Cytoskeleton organisation > actin and tubulin folding > post-CCT Tubulin folding pathway > TFC tubulin folding cofactors > cofactor (TFC-B) (1); Cytoskeleton organisation > actin and tubulin folding > post-CCT Tubulin folding pathway > TFC tubulin folding cofactors > cofactor (TFC-C) (1); Cytoskeleton organisation > actin and tubulin folding > post-CCT Tubulin folding pathway > TFC tubulin folding cofactors > cofactor (TFC-D) (1)

Cytoskeleton organisation > actin and tubulin folding > post-CCT Tubulin folding pathway > TFC tubulin folding cofactors > cofactor (TFC-A) (3):
SalBow5G2739, SalBow2G1105, SalBow5G4978

Cytoskeleton organisation > actin and tubulin folding > post-CCT Tubulin folding pathway > TFC tubulin folding cofactors > cofactor (TFC-B) (1):
SalBow6G2287

Cytoskeleton organisation > actin and tubulin folding > post-CCT Tubulin folding pathway > TFC tubulin folding cofactors > cofactor (TFC-C) (1):
SalBow7G4497

Cytoskeleton organisation > actin and tubulin folding > post-CCT Tubulin folding pathway > TFC tubulin folding cofactors > cofactor (TFC-D) (1):
SalBow5G5434
